Membrane Lipid Metabolism in Pseudooceanicola flagellatus CGMCC 1 12644
Subsystem of EMBL GEMs Pseudooceanicola flagellatus CGMCC 1 12644, a genome-scale metabolic model of Pseudooceanicola flagellatus CGMCC 1 12644. It holds 59 reactions and 33 genes.
The model file names no subsystems; reactions are grouped by the subsystem or pathway that their identifiers have in BiGG, VMH, KEGG or MetaCyc, so a group may be only a fragment of its pathway.

- Butanoyl-CoA + FAD <-> Crotonoyl-CoA + FADH2 in the cytosol. Acyl-CoA dehydrogenase (butanoyl-CoA) (EC 1.3.99.3), encoded by WP_007120593.1 or WP_084353246.1.
- (S)-3-Hydroxybutanoyl-CoA <-> Crotonoyl-CoA + H2O in the cytosol. 3-hydroxyacyl-CoA dehydratase (3-hydroxybutanoyl-CoA) (EC 4.2.1.55), encoded by WP_009827030.1 or WP_084350176.1 or WP_084352910.1 or WP_084355055.1 or WP_084355083.1.
- FAD + Hexanoyl-CoA (n-C6:0CoA) <-> FADH2 + Trans-Hex-2-enoyl-CoA in the cytosol. Acyl-CoA dehydrogenase (hexanoyl-CoA) (EC 1.3.99.3), encoded by WP_007120593.1 or WP_084353246.1.
- (S)-3-Hydroxyhexanoyl-CoA <-> H2O + Trans-Hex-2-enoyl-CoA in the cytosol. 3-hydroxyacyl-CoA dehydratase (3-hydroxyhexanoyl-CoA) (EC 4.2.1.74), encoded by WP_009827030.1 or WP_084350176.1 or WP_084352910.1 or WP_084355055.1 or WP_084355083.1.
- FAD + Octanoyl-CoA (n-C8:0CoA) <-> FADH2 + Trans-Oct-2-enoyl-CoA in the cytosol. Acyl-CoA dehydrogenase (octanoyl-CoA) (EC 1.3.99.3), encoded by WP_007120593.1 or WP_084353246.1.
- (S)-3-Hydroxyoctanoyl-CoA <-> H2O + Trans-Oct-2-enoyl-CoA in the cytosol. 3-hydroxyacyl-CoA dehydratase (3-hydroxyoctanoyl-CoA) (EC 4.2.1.74), encoded by WP_009827030.1 or WP_084350176.1 or WP_084352910.1 or WP_084355055.1 or WP_084355083.1.
- Dodecanoyl-CoA (n-C12:0CoA) + FAD -> Trans-Dodec-2-enoyl-CoA + FADH2 in the cytosol. Acyl-CoA dehydrogenase (dodecanoyl-CoA) (EC 1.3.99.3), encoded by WP_007120593.1 or WP_084353246.1.
- (S)-3-Hydroxydodecanoyl-CoA <-> Trans-Dodec-2-enoyl-CoA + H2O in the cytosol. 3-hydroxyacyl-CoA dehydratase (3-hydroxydodecanoyl-CoA) (EC 4.2.1.74), encoded by WP_009827030.1 or WP_084350176.1 or WP_084352910.1 or WP_084355055.1 or WP_084355083.1.
- FAD + Tetradecanoyl-CoA (n-C14:0CoA) <-> FADH2 + Trans-Tetradec-2-enoyl-CoA in the cytosol. Acyl-CoA dehydrogenase (tetradecanoyl-CoA) (EC 1.3.99.3), encoded by WP_007120593.1 or WP_084353246.1.
- Tetradecenoyl-CoA (n-C14:1CoA) <-> Trans-Tetradec-2-enoyl-CoA in the cytosol. 3-cis-2-trans-enoyl-CoA isomerase (EC 5.3.3.8), encoded by WP_009827030.1 or WP_084350176.1 or WP_084352910.1.
- (S)-3-Hydroxytetradecanoyl-CoA <-> H2O + Trans-Tetradec-2-enoyl-CoA in the cytosol. 3-hydroxyacyl-CoA dehydratase (3-hydroxytetradecanoyl-CoA) (EC 4.2.1.74), encoded by WP_009827030.1 or WP_084350176.1 or WP_084352910.1 or WP_084355055.1 or WP_084355083.1.
- FAD + Stearoyl-CoA (n-C18:0CoA) <-> FADH2 + Trans-Octadec-2-enoyl-CoA in the cytosol. Acyl-CoA dehydrogenase (octadecanoyl-CoA), encoded by WP_007120593.1 or WP_084353246.1.
- Octadecenoyl-CoA (n-C18:1CoA) <-> Trans-Octadec-2-enoyl-CoA in the cytosol. 3-cis-2-trans-enoyl-CoA isomerase (EC 5.3.3.8), encoded by WP_009827030.1 or WP_084350176.1 or WP_084352910.1.
- (S)-3-Hydroxyoctadecanoyl-CoA <-> H2O + Trans-Octadec-2-enoyl-CoA in the cytosol. 3-hydroxyacyl-CoA dehydratase (3-hydroxyoctadecanoyl-CoA) (EC 4.2.1.134), encoded by WP_009827030.1 or WP_084350176.1 or WP_084352910.1 or WP_084355083.1.
- Hexadecenoyl-CoA (n-C16:1CoA) <-> Trans-Hexadec-2-enoyl-CoA in the cytosol. 3-cis-2-trans-enoyl-CoA isomerase (EC 5.3.3.8), encoded by WP_009827030.1 or WP_084350176.1 or WP_084352910.1.
- FAD + Palmitoyl-CoA (n-C16:0CoA) <-> FADH2 + Trans-Hexadec-2-enoyl-CoA in the cytosol. Acyl-CoA dehydrogenase (hexadecanoyl-CoA) (EC 1.3.99.3), encoded by WP_007120593.1 or WP_084353246.1.
- (S)-3-Hydroxyhexadecanoyl-CoA <-> H2O + Trans-Hexadec-2-enoyl-CoA in the cytosol. 3-hydroxyacyl-CoA dehydratase (3-hydroxyhexadecanoyl-CoA) (EC 4.2.1.74), encoded by WP_009827030.1 or WP_084350176.1 or WP_084352910.1 or WP_084355055.1 or WP_084355083.1.
- 2 Acetyl-CoA <-> Acetoacetyl-CoA + CoA in the cytosol. Acetyl-CoA C-acetyltransferase (EC 2.3.1.9), encoded by WP_007120599.1 or WP_084351899.1 or WP_084351985.1 or WP_084353249.1.
- Acetoacetyl-CoA + H+ + NADH <-> (S)-3-Hydroxybutanoyl-CoA + NAD+ in the cytosol. 3-hydroxyacyl-CoA dehydrogenase (acetoacetyl-CoA) (EC 1.1.1.35), encoded by WP_009827030.1 or WP_084351942.1 or WP_084354250.1 or WP_084355083.1.
- (S)-3-Hydroxybutanoyl-CoA + NAD+ -> Acetoacetyl-CoA + H+ + NADH in the cytosol. 3-hydroxyacyl-CoA dehydrogenase (acetoacetyl-CoA) (EC 1.1.1.35), encoded by WP_009827030.1 or WP_084349951.1 or WP_084355083.1.
- Acetoacetyl-CoA + CoA -> 2 Acetyl-CoA in the cytosol. 3-ketoacyl-CoA thiolase (EC 2.3.1.9), encoded by WP_084351125.1.
- Acetyl-CoA + Butanoyl-CoA <-> 3-Oxohexanoyl-CoA + CoA in the cytosol. Acetyl-CoA C-acyltransferase (butanoyl-CoA) (r) (EC 2.3.1.9), encoded by WP_084351899.1 or WP_084351985.1 or WP_084353249.1.
- 3-Oxohexanoyl-CoA + H+ + NADH <-> (S)-3-Hydroxyhexanoyl-CoA + NAD+ in the cytosol. 3-hydroxyacyl-CoA dehydrogenase (3-oxohexanoyl-CoA) (EC 1.1.1.35), encoded by WP_009827030.1 or WP_084351942.1 or WP_084354250.1 or WP_084355083.1.
- (S)-3-Hydroxyhexanoyl-CoA + NAD+ -> 3-Oxohexanoyl-CoA + H+ + NADH in the cytosol. 3-hydroxyacyl-CoA dehydrogenase (3-oxohexanoyl-CoA) (EC 1.1.1.35), encoded by WP_009827030.1 or WP_084349951.1 or WP_084355083.1.
- Acetyl-CoA + Hexanoyl-CoA (n-C6:0CoA) <-> 3-Oxooctanoyl-CoA + CoA in the cytosol. Acetyl-CoA C-acyltransferase (hexanoyl-CoA) (r) (EC 2.3.1.9), encoded by WP_084351985.1 or WP_084353249.1.
- 3-Oxooctanoyl-CoA + H+ + NADH <-> (S)-3-Hydroxyoctanoyl-CoA + NAD+ in the cytosol. 3-hydroxyacyl-CoA dehydrogenase (3-oxooctanoyl-CoA) (EC 1.1.1.35), encoded by WP_009827030.1 or WP_084351942.1 or WP_084354250.1 or WP_084355083.1.
- (S)-3-Hydroxyoctanoyl-CoA + NAD+ -> 3-Oxooctanoyl-CoA + H+ + NADH in the cytosol. 3-hydroxyacyl-CoA dehydrogenase (3-oxooctanoyl-CoA) (EC 1.1.1.35), encoded by WP_009827030.1 or WP_084349951.1 or WP_084355083.1.
- Acetyl-CoA + Octanoyl-CoA (n-C8:0CoA) <-> 3-Oxodecanoyl-CoA + CoA in the cytosol. Acetyl-CoA C-acyltransferase (octanoyl-CoA) (r) (EC 2.3.1.9), encoded by WP_084351985.1 or WP_084353249.1.
- 3-Oxodecanoyl-CoA + H+ + NADH <-> (S)-3-Hydroxydecanoyl-CoA + NAD+ in the cytosol. 3-hydroxyacyl-CoA dehydrogenase (3-oxodecanoyl-CoA) (EC 1.1.1.35), encoded by WP_009827030.1 or WP_084351942.1 or WP_084354250.1 or WP_084355083.1.
- (S)-3-Hydroxydecanoyl-CoA <-> Trans-Dec-2-enoyl-CoA + H2O in the cytosol. 3-hydroxyacyl-CoA dehydratase (3-hydroxydecanoyl-CoA) (EC 4.2.1.74), encoded by WP_009827030.1 or WP_084350176.1 or WP_084352910.1 or WP_084355055.1 or WP_084355083.1.
- Decanoyl-CoA (n-C10:0CoA) + FAD <-> Trans-Dec-2-enoyl-CoA + FADH2 in the cytosol. Acyl-CoA dehydrogenase (decanoyl-CoA) (EC 1.3.99.3), encoded by WP_007120593.1 or WP_084353246.1.
- (S)-3-Hydroxydecanoyl-CoA + NAD+ -> 3-Oxodecanoyl-CoA + H+ + NADH in the cytosol. 3-hydroxyacyl-CoA dehydrogenase (3-oxodecanoyl-CoA) (EC 1.1.1.35), encoded by WP_009827030.1 or WP_084349951.1 or WP_084355083.1.
- Acetyl-CoA + Dodecanoyl-CoA (n-C12:0CoA) <-> 3-Oxotetradecanoyl-CoA + CoA in the cytosol. Acetyl-CoA C-acyltransferase (dodecanoyl-CoA) (r) (EC 2.3.1.9), encoded by WP_084351985.1 or WP_084353249.1.
- 3-Oxotetradecanoyl-CoA + H+ + NADH <-> (S)-3-Hydroxytetradecanoyl-CoA + NAD+ in the cytosol. 3-hydroxyacyl-CoA dehydrogenase (3-oxotetradecanoyl-CoA) (EC 1.1.1.35), encoded by WP_009827030.1 or WP_084351942.1 or WP_084354250.1 or WP_084355083.1.
- (S)-3-Hydroxytetradecanoyl-CoA + NAD+ -> 3-Oxotetradecanoyl-CoA + H+ + NADH in the cytosol. 3-hydroxyacyl-CoA dehydrogenase (3-oxotetradecanoyl-CoA) (EC 1.1.1.35), encoded by WP_009827030.1 or WP_084349951.1 or WP_084355083.1.
- Acetyl-CoA + Tetradecanoyl-CoA (n-C14:0CoA) <-> 3-Oxohexadecanoyl-CoA + CoA in the cytosol. Acetyl-CoA C-acyltransferase (tetradecanoyl-CoA) (r) (EC 2.3.1.9), encoded by WP_084351985.1 or WP_084353249.1.
- 3-Oxohexadecanoyl-CoA + H+ + NADH <-> (S)-3-Hydroxyhexadecanoyl-CoA + NAD+ in the cytosol. 3-hydroxyacyl-CoA dehydrogenase (3-oxohexadecanoyl-CoA) (EC 1.1.1.35), encoded by WP_009827030.1 or WP_084351942.1 or WP_084354250.1 or WP_084355083.1.
- (S)-3-Hydroxyhexadecanoyl-CoA + NAD+ -> 3-Oxohexadecanoyl-CoA + H+ + NADH in the cytosol. 3-hydroxyacyl-CoA dehydrogenase (3-oxohexadecanoyl-CoA) (EC 1.1.1.35), encoded by WP_009827030.1 or WP_084349951.1 or WP_084355083.1.
- 3-Oxooctadecanoyl-CoA + CoA <-> Acetyl-CoA + Palmitoyl-CoA (n-C16:0CoA) in the cytosol. Acetyl-CoA acyltransferase (hexadecanoyl-CoA), (r), encoded by WP_084353249.1.
- Acetyl-CoA + ATP + Bicarbonate -> ADP + H+ + Malonyl-CoA + Phosphate in the cytosol. Acetyl-CoA carboxylase (EC 6.4.1.2), encoded by WP_084350534.1 and WP_084352947.1 and WP_084354239.1 and WP_084354241.1.
- Acyl carrier protein + Malonyl-CoA <-> CoA + Malonyl-[acyl-carrier protein] in the cytosol. Malonyl-CoA-ACP transacylase (EC 2.3.1.86), encoded by WP_084349902.1 or (WP_084349902.1 and WP_084350289.1).
- Acetoacetyl-ACP + 14 H+ + 4 Malonyl-[acyl-carrier protein] + 10 NADPH -> 4 Acyl carrier protein + 4 CO2 + Dodecanoyl-ACP (n-C12:0ACP) + 5 H2O + 10 NADP+ in the cytosol. Fatty acid biosynthesis (n-C12:0), encoded by (WP_084349903.1 and WP_084349904.1 and WP_084350006.1 and WP_084353465.1) or (WP_084349903.1 and WP_084349904.1 and WP_084353465.1 and WP_084355118.1) or (WP_084349903.1 and WP_084350006.1 and WP_084353465.1 and WP_084355119.1) or (WP_084349903.1 and WP_084353465.1 and WP_084355118.1 and WP_084355119.1).
- Acyl carrier protein + Acetyl-CoA <-> Acetyl-ACP + CoA in the cytosol. Acetyl-CoA ACP transacylase (EC 2.3.1.86), encoded by WP_084349850.1 or WP_084349904.1 or WP_084355119.1 or (WP_084349850.1 and WP_084350289.1).
- Acetyl-ACP + H+ + Malonyl-[acyl-carrier protein] -> Acyl carrier protein + Acetoacetyl-ACP + CO2 in the cytosol. Beta-ketoacyl-ACP synthase (EC 2.3.1.86), encoded by WP_084349850.1 or WP_084349904.1 or WP_084354397.1 or WP_084355119.1 or (WP_084349850.1 and WP_084354397.1).
- Acetoacetyl-ACP + 17 H+ + 5 Malonyl-[acyl-carrier protein] + 12 NADPH -> 5 Acyl carrier protein + 5 CO2 + 6 H2O + Myristoyl-ACP (n-C14:0ACP) + 12 NADP+ in the cytosol. Fatty acid biosynthesis (n-C14:0), encoded by (WP_084349903.1 and WP_084349904.1 and WP_084350006.1 and WP_084353465.1) or (WP_084349903.1 and WP_084349904.1 and WP_084353465.1 and WP_084355118.1) or (WP_084349903.1 and WP_084350006.1 and WP_084353465.1 and WP_084355119.1) or (WP_084349903.1 and WP_084353465.1 and WP_084355118.1 and WP_084355119.1).
- Acetoacetyl-ACP + 16 H+ + 5 Malonyl-[acyl-carrier protein] + 11 NADPH -> 5 Acyl carrier protein + 5 CO2 + 6 H2O + 11 NADP+ + Cis-tetradec-7-enoyl-[acyl-carrier protein] (n-C14:1) in the cytosol. Fatty acid biosynthesis (n-C14:1), encoded by WP_084349903.1 and WP_084350006.1 and WP_084353465.1 and WP_084355118.1 and WP_084355119.1.
- Acetoacetyl-ACP + 20 H+ + 6 Malonyl-[acyl-carrier protein] + 14 NADPH -> 6 Acyl carrier protein + 6 CO2 + 7 H2O + 14 NADP+ + Palmitoyl-ACP (n-C16:0ACP) in the cytosol. Fatty acid biosynthesis (n-C16:0), encoded by (WP_084349903.1 and WP_084349904.1 and WP_084350006.1 and WP_084353465.1) or (WP_084349903.1 and WP_084349904.1 and WP_084353465.1 and WP_084355118.1) or (WP_084349903.1 and WP_084350006.1 and WP_084353465.1 and WP_084355119.1) or (WP_084349903.1 and WP_084353465.1 and WP_084355118.1 and WP_084355119.1).
- Acetoacetyl-ACP + 19 H+ + 6 Malonyl-[acyl-carrier protein] + 13 NADPH -> 6 Acyl carrier protein + 6 CO2 + 7 H2O + Cis-hexadec-9-enoyl-[acyl-carrier protein] (n-C16:1) + 13 NADP+ in the cytosol. Fatty acid biosynthesis (n-C16:1), encoded by WP_084349903.1 and WP_084350006.1 and WP_084353465.1 and WP_084355118.1 and WP_084355119.1.
- Acetoacetyl-ACP + 22 H+ + 7 Malonyl-[acyl-carrier protein] + 15 NADPH -> 7 Acyl carrier protein + 7 CO2 + 8 H2O + 15 NADP+ + Cis-octadec-11-enoyl-[acyl-carrier protein] (n-C18:1) in the cytosol. Fatty acid biosynthesis (n-C18:1), encoded by WP_084349903.1 and WP_084349904.1 and WP_084350006.1 and WP_084353465.1 and WP_084355118.1 and WP_084355119.1.
- Dodecanoyl-ACP (n-C12:0ACP) + 2 H+ + Malonyl-[acyl-carrier protein] + NADPH -> (R)-3-Hydroxytetradecanoyl-[acyl-carrier protein] + Acyl carrier protein + CO2 + NADP+ in the cytosol. 3-hydroxy-myristoyl-ACP synthesis, encoded by (WP_084349903.1 and WP_084349904.1) or (WP_084349903.1 and WP_084355119.1) or (WP_084349850.1 and WP_084350240.1 and WP_084354397.1) or (WP_084349850.1 and WP_084351413.1 and WP_084354397.1) or (WP_084349850.1 and WP_084351897.1 and WP_084354397.1).
- Acetyl-CoA + H+ + Malonyl-[acyl-carrier protein] -> Acetoacetyl-ACP + CO2 + CoA in the cytosol. Beta-ketoacyl-ACP synthase (2) (EC 2.3.1.180), encoded by WP_084349850.1 or WP_084349904.1 or (WP_084349850.1 and WP_084354397.1).
- H+ + Malonyl-[acyl-carrier protein] -> Acetyl-ACP + CO2 in the cytosol. Malonyl-ACP decarboxylase (EC 4.1.1.87), encoded by WP_084349850.1 or WP_084349904.1 or WP_084354397.1 or WP_084355119.1.
- 3-Oxododecanoyl-CoA + CoA -> Acetyl-CoA + Decanoyl-CoA (n-C10:0CoA) in the cytosol. Acetyl-CoA C-acyltransferase (decanoyl-CoA) (r) (EC 2.3.1.9), encoded by WP_084351985.1 or WP_084353249.1.
- H2O + 0.02 CDPdiacylglycerol (E coli) -> CMP + 2 H+ + 0.02 Phosphatidate (E.coli) in the cytosol. CDP-Diacylglycerol pyrophostatase (Ecoli), no gene assigned.
- CTP + H+ + 0.02 Phosphatidate (E.coli) <-> Diphosphate + 0.02 CDPdiacylglycerol (E coli) in the cytosol. CDP-Diacylglycerol synthetase (Ecoli), encoded by WP_084350002.1.
- 3-Oxododecanoyl-CoA + H+ + NADH <-> (S)-3-Hydroxydodecanoyl-CoA + NAD+ in the cytosol. 3-hydroxyacyl-CoA dehydrogenase (3-oxododecanoyl-CoA) (EC 1.1.1.35), encoded by WP_009827030.1 or WP_084351942.1 or WP_084354250.1 or WP_084355083.1.
- (S)-3-Hydroxydodecanoyl-CoA + NAD+ -> 3-Oxododecanoyl-CoA + H+ + NADH in the cytosol. 3-hydroxyacyl-CoA dehydrogenase (3-oxododecanoyl-CoA) (EC 1.1.1.35), encoded by WP_009827030.1 or WP_084349951.1 or WP_084355083.1.
- 3-Oxooctadecanoyl-CoA + H+ + NADH <-> (S)-3-Hydroxyoctadecanoyl-CoA + NAD+ in the cytosol. 3-hydroxyacyl-CoA dehydrogenase (3-oxooctadecanoyl-CoA), peroxisomal (EC 1.1.1.35), encoded by WP_009827030.1 or WP_084351942.1 or WP_084354250.1 or WP_084355083.1.
- (S)-3-Hydroxyoctadecanoyl-CoA + NAD+ -> 3-Oxooctadecanoyl-CoA + H+ + NADH in the cytosol. 3-hydroxyacyl-CoA dehydrogenase (3-oxooctadecanoyl-CoA) (EC 1.1.1.35), encoded by WP_009827030.1 or WP_084355083.1.